chitin degradation II (Vibrio) in Halopteris paniculata
Subsystem of phaeogem Halopteris paniculata, a genome-scale metabolic model of Halopteris paniculata. It holds 3 reactions and 4 genes.

reaction | equation | compartment | EC | gene rule | PMID
3.2.1.14-RXN: (1->4)-2-acetamido-2-deoxy-beta-D-glucan glycanohydrolase | chitin + H2O → 2 a chitodextrin | cytosol | - | (H_paniculata_contig1394_2411_1) or (H_paniculata_contig656_14419_1) | -
RXN-12626: chitotriose β-N-acetylglucosaminidase | N,N',N''-triacetylchitotriose + H2O → N,N'-diacetylchitobiose + N-Acetyl-D-glucosamine | cytosol | - | (H_paniculata_contig13862_2369_1) or (H_paniculata_contig6010_13686_1) | -
RXN-12625: N,N'-diacetylchitobiose β-N-acetylglucosaminidase | N,N'-diacetylchitobiose + H2O → 2 N-Acetyl-D-glucosamine | cytosol | - | (H_paniculata_contig13862_2369_1) or (H_paniculata_contig6010_13686_1) | -